Target: Coro1c
Organism: Mus musculus (translated from human by orthology)
Evidence: text mining, prediction, high-throughput screens or automatic expansion of pathway diagrams; not curated as such by hand
Identifier: Q9WUM4
Protein name: Coronin-1C

Text-mined or predicted regulation:
- Myod1 (Myoblast determination protein 1) induces transcription of Coro1c [ExTRI; PMID 19651142]
- Transcription factors without a cited paper, each regulates transcription of Coro1c: Arid3a, Atf1, Atf3, Atf7, Batf, Cebpd, Creb1, Creb3, Creb3l1, Crem, E2f5, E2f7, Elk1, Elk4, Fosl1, Fosl2, Foxk2, Gata1, Gm28047, Hbp1, Hmbox1, Ikzf1, Irf1, Jun, Junb, Jund, Klf13, Klf4, Klf5, Klf6, Maff, Mafg, Mafk, Maz, Meis1, Mxi1, Myb, Mycn, Mynn, Nfe2, Nfe2l2, Nfic, Nfya, Nfyb, Nr4a1, Nrf1, Pbx2, Pknox1, Prox1, Runx1, Rxra, Smad1, Smad3, Smad5, Sox6, Sp1, Spib, Stat5a, Tcf3, Tcf7l2, Tfap4, Usf1, Zfp384, Zfp644, Zhx2, Znf24, Znf639 [ReMap, DoRothEA confidence D]; Bach1, Srf [ARACNe-GTEx, ReMap, DoRothEA confidence C]; Cebpa, E2f4, Ets1, Fos, Foxa1, Foxp1, Gata2, Gata3, Stat1, Tfap2c [PAZAR, DoRothEA confidence D]; Ctcf [ENCODE-distal, ENCODE-proximal, PAZAR, DoRothEA confidence D]; E2f6, Ep300, Hdac2, Hey1, Hmgn3, Rad21, Smc3 [ENCODE-distal]; Egr1 [ENCODE-proximal, PAZAR, DoRothEA confidence D]; Hnf4a, Mitf, Tal1 [PAZAR, ReMap, DoRothEA confidence B]; Max, Tbp [ENCODE-distal, ReMap, DoRothEA confidence D]; Meis2, Tcf7 [HOCOMOCO, ReMap, DoRothEA confidence C]; Myc [ARACNe-GTEx, ENCODE-distal, ReMap, DoRothEA confidence C]; Spi1 [ENCODE-distal, PAZAR, ReMap, DoRothEA confidence B]